Vitamin B2 metabolism in Afipia birgiae 34632
Subsystem of AGORA2 Afipia birgiae 34632, a genome-scale metabolic model of Afipia birgiae 34632, version 2.01. It holds 11 reactions and 10 genes.

reaction | equation | compartment | EC | gene rule | PMID
DB4PS: 3,4-Dihydroxy-2-butanone-4-phosphate synthase | D-ribulose 5-phosphate(2-) -> 3,4-dihydroxy-2-butanone 4-phosphate + Formate + H+ | cytosol | 4.1.99.12 | 1197906.5.772_6.peg | -
RBFSa: riboflavin synthase | 4-(1-D-Ribitylamino)-5-aminouracil + 3,4-dihydroxy-2-butanone 4-phosphate -> 6,7-Dimethyl-8-(1-D-ribityl)lumazine + 2 H2O + phosphate | cytosol | 2.5.1.9 | 1197906.5.1690_8.peg | -
RBFSb: riboflavin synthase | 2 6,7-Dimethyl-8-(1-D-ribityl)lumazine -> 4-(1-D-Ribitylamino)-5-aminouracil + Riboflavin | cytosol | 2.5.1.9 | 1197906.5.1686_10.peg | -
RBFK: Riboflavin Kinase | ATP + Riboflavin -> ADP + FMN + H+ | cytosol | 2.7.1.26 | 1197906.5.488_17_19.peg | -
FMNAT: FMN Adenylyltransferase | ATP + FMN + H+ -> FAD + Diphosphate | cytosol | 2.7.7.2 | 1197906.5.488_17_19.peg | -
GTPCII: GTP cyclohydrolase II | GTP + 3 H2O -> 2,5-Diamino-6-hydroxy-4-(5-phosphoribosylamino)-pyrimidine + Formate + 2 H+ + Diphosphate | cytosol | 3.5.4.25 | 1197906.5.772_6.peg | -
DHPPDA: diaminohydroxyphosphoribosylaminopyrimidine deaminase | 2,5-Diamino-6-hydroxy-4-(5-phosphoribosylamino)-pyrimidine + H2O + H+ -> 5-Amino-6-(5-phosphoribosylamino)uracil + Ammonium | cytosol | 3.5.4.26 | (g.25402.CDS.1332 and g.25402.CDS.1332) or (g.25402.CDS.3756 or g.25402.CDS.353) | -
APRAUR: 5-amino-6-(5-phosphoribosylamino)uracil reductase | 5-Amino-6-(5-phosphoribosylamino)uracil + H+ + NADPH -> 5-Amino-6-(5-phosphoribitylamino)uracil + NADP+ | cytosol | 1.1.1.193 | 1197906.5.1685_2_5.peg | -
GTPCII2: GTP cyclohydrolase II (25drapp) | GTP + 3 H2O -> 2,5-Diamino-6-(ribosylamino)-4-(3H)-pyrimidinone 5-phosphate + Formate + 2 H+ + Diphosphate | cytosol | 3.5.4.25 | 1197906.5.peg.772 | -
DHPPDA2: diaminohydroxyphosphoribosylaminopryrimidine deaminase (25drapp) | 2,5-Diamino-6-(ribosylamino)-4-(3H)-pyrimidinone 5-phosphate + H2O + H+ -> 5-Amino-6-(5-phosphoribosylamino)uracil + Ammonium | cytosol | 3.5.4.26 | 1197906.5.1685_2_5.peg | -
GTPDPK: GTP diphosphokinase | ATP + GTP -> AMP + Guanosine 3-diphosphate 5-triphosphate + H+ | cytosol | 2.7.6.5 | g.25402.CDS.1776 | -

Genes: 1197906.5.1685_2_5.peg, 1197906.5.772_6.peg, g.25402.CDS.1332, g.25402.CDS.3756, g.25402.CDS.353, 1197906.5.488_17_19.peg, 1197906.5.peg.772, g.25402.CDS.1776, 1197906.5.1690_8.peg, 1197906.5.1686_10.peg